MapMan bin: RNA processing > pre-mRNA splicing > U1/U2/U4/U5-associated Sm accessory ribonucleoprotein complex > component Sm-D3
Species: Triticum dicoccoides
Database: MapMan bin assignment (PLAZA 5.0)
Identifier: 16.2.2.4
Parent bin: RNA processing > pre-mRNA splicing > U1/U2/U4/U5-associated Sm accessory ribonucleoprotein complex

Genes assigned to this bin (4):
- LOC119292354 (small nuclear ribonucleoprotein SmD3b-like)
- TRIDC4AG065300
- TRIDC5AG078210
- TRIDC7AG005000
